Fatty acid beta-oxidation in Saccharopolyspora spinosa

Class: Lipid metabolism. Proteins placed by automatic annotation (unreviewed entries).

Member: 3-hydroxyacyl-CoA dehydrogenase (EC 1.1.1.35). Genes: A8926_2972 (A0A2N3XXC4), A8926_3178 (A0A2N3XXR6), A8926_8021 (A0A2N3YA74)
  a (3S)-3-hydroxyacyl-CoA + NAD(+) = a 3-oxoacyl-CoA + NADH + H(+) [RHEA:22432]
